2763671.3 (emmamglass/ProbioticsAndWomensHealth): Alanine, aspartate and glutamate metabolism
Organism: Jingyaoa shaoxingensis
14 reactions and 29 genes.
The model file names no subsystems; reactions are grouped by the subsystem or pathway that their identifiers have in BiGG, VMH, KEGG or MetaCyc, so a group may be only a fragment of its pathway.
Gene identifiers with a prefix, such as tfr:BR63_07000, appear to be sequence matches in KEGG and can belong to other species.

reaction | equation | compartment | EC | gene rule | PMID
rxn32557_c: Alanine--Glyoxylate Aminotransferase | L-Alanine + Glyoxalate ⇌ Pyruvate + Glycine | cytosol | 2.6.1.44 | tfr:BR63_07000 | -
rxn38029_c: ALT | 2-Oxoglutarate + L-Alanine ⇌ Pyruvate + L-Glutamate | cytosol | 2.6.1.2 | coo:CCU_18810 or moi:MOVS_06120 | -
rxn30355_c: 2-oxoglutarate-glutamate aminotransferase | 2-Oxoglutarate + L-Aspartate ⇌ Oxaloacetate + L-Glutamate | cytosol | 2.6.1.1 | bpro:PMF13cell1_00807 | -
rxn27887_c: Glutamate Dehydrogenase 2 | H2O + NADP + L-Glutamate ⇌ NADPH + NH3 + 2-Oxoglutarate + H+ | cytosol | 1.4.1.3, 1.4.1.4 | dpr:Despr_2778 or rob:CK5_31520 or clj:CLJU_c37240 or mbj:KQ51_01037 or rto:RTO_19900 or bbay:A4V04_07485 or bhan:CGC63_07450 or bpro:PMF13cell1_01489 or dmi:Desmer_1172 | -
rxn27889_c: GOGAT | NADP + 2 L-Glutamate ⇌ NADPH + 2-Oxoglutarate + L-Glutamine + H+ | cytosol | 1.4.1.13 | rob:CK5_31520 or clj:CLJU_c37240 or bbay:A4V04_07485 or bhan:CGC63_07450 or bpro:PMF13cell1_01489 or dmi:Desmer_1172 | -
rxn32371_c: Glucosamine--Fructose-6-Phosphate Aminotransferase (Isomerizing) | L-Glutamine + D-fructose-6-phosphate ⇌ L-Glutamate + D-Glucosamine phosphate | cytosol | 2.6.1.16 | rum:CK1_11840 or rob:CK5_28460 | -
rxn19836_c: Glutamate-Ammonia Ligase | ATP + NH3 + L-Glutamate → ADP + Phosphate + L-Glutamine + H+ | cytosol | 6.3.1.2 | ere:EUBREC_2543 or rho:RHOM_02515 | -
rxn30680_c: GLUN | H2O + L-Glutamine → NH3 + L-Glutamate | cytosol | 3.5.1.2, 3.5.1.38, 6.3.5.4 | haxi:HAALTHF_04080n or ctc:CTC_01706 or rto:RTO_26230 or bpro:PMF13cell1_04951 | -
rxn38046_c: AS | H2O + ATP + L-Aspartate + L-Glutamine → PPi + AMP + L-Glutamate + 2 H+ + L-Asparagine | cytosol | 6.3.5.4 | eel:EUBELI_01276 or rgn:RGna_09110 | -
rxn30618_c: ASNN | H2O + L-Asparagine → NH3 + L-Aspartate | cytosol | 3.5.1.1, 3.5.1.38 | csh:Closa_0444 or frc:KX01_641 | -
rxn00340_c: L-Aspartate:ammonia ligase (AMP-forming) | NH3 + L-Aspartate + ATP → L-Asparagine + PPi + AMP + 2 H+ | cytosol | 6.3.1.1, 6.3.5.4 | blab:EYS05_09295 | -
rxn00347_c: L-Aspartate ammonia-lyase | L-Aspartate ⇌ NH3 + Fumarate | cytosol | 3.5.1.38, 4.3.1.1 | nev:NTE_00759 | -
rxn27716_c: 2-(Nomega-L-arginino)succinate arginine-lyase (fumarate-forming) | L-Argininosuccinate ⇌ L-Arginine + Fumarate | cytosol | 4.3.2.1 | rgn:RGna_05715 | -
rxn27717_c: ARGSS | Citrulline + ATP + L-Aspartate → PPi + AMP + 2 H+ + L-Argininosuccinate | cytosol | 6.3.4.5 | bpro:PMF13cell1_02451 | -